Organism: Rattus norvegicus

Receptors in cell-cell communication lists:
1. Cd177: listed by ConnectomeDB2025; inferred from the human pair; PMID 17580308
2. Cd38 (ADP-ribosyl cyclase/cyclic ADP-ribose hydrolase 1): listed by ConnectomeDB2025; inferred from the human pair; PMID 9551996
3. Itgav: listed by ConnectomeDB2025; inferred from the human pair; PMID 7542249
4. Itgb3 (Integrin beta-3): listed by ConnectomeDB2025; inferred from the human pair; PMID 7542249
5. [this ligand] (Platelet endothelial cell adhesion molecule): listed by ConnectomeDB2025; inferred from the human pair; PMID 8702505

Ligand: Pecam1
Protein name: Platelet endothelial cell adhesion molecule